One subsystem of AGORA2 Klebsiella oxytoca ERR2221287, a genome-scale metabolic model of Klebsiella oxytoca ERR2221287, version 2.01: 13 reactions and 25 genes.
Reactions are grouped by the subsystem they have in other AGORA2 strains.

- 3-Hydroxyphenylacetate + proton + Nicotinamide adenine dinucleotide - reduced + O2 → (3,4-dihydroxyphenyl)acetate + Water + Nicotinamide adenine dinucleotide in the cytoplasm. 3-Hydroxyphenylacetate,NADH:oxygen oxidoreductase (3-hydroxylating) (EC 1.14.13.3), encoded by ERR2221287.contigs.RAST.CDS.2344.
- (3,4-dihydroxyphenyl)acetate + O2 → 5-Carboxymethyl-2-hydroxymuconate semialdehyde + proton in the cytoplasm. 3,4-dihydroxyphenylacetate 2,3-dioxygenase (EC 1.13.11.15), encoded by ERR2221287.contigs.RAST.CDS.2350.
- 5-Carboxymethyl-2-hydroxymuconate semialdehyde + Water + Nicotinamide adenine dinucleotide → 5-Carboxymethyl-2-hydroxymuconate + 2 proton + Nicotinamide adenine dinucleotide - reduced in the cytoplasm. 4 carboxy 2 hydroxymuconate 6 semialdehyde dehydrogenase (EC 1.1.1.312), encoded by ERR2221287.contigs.RAST.CDS.2351.
- 5-Carboxymethyl-2-hydroxymuconate ⇌ 5-Carboxy-2-oxohept-3-enedioate in the cytoplasm. 5 carboxymethyl 2 hydroxymuconate delta isomerase (EC 5.3.3.10), encoded by ERR2221287.contigs.RAST.CDS.2349.
- 5-Carboxy-2-oxohept-3-enedioate + proton → 2-Hydroxyhepta-2-4-dienedioate + Carbon dioxide in the cytoplasm. 5 carboxy 2 oxohept 3 enedioate decarboxylation (EC 4.1.1.68), encoded by ERR2221287.contigs.RAST.CDS.2353 or ERR2221287.contigs.RAST.CDS.2352.
- 2-Hydroxyhepta-2-4-dienedioate ⇌ 2-Oxohept-3-ene-1,7-dioate in the cytoplasm. 2-hydroxyhepta-2,4-diene-1,7-dioate isomerase (EC 4.1.1.68), encoded by ERR2221287.contigs.RAST.CDS.2353 or ERR2221287.contigs.RAST.CDS.2352.
- 2-Oxohept-3-ene-1,7-dioate + Water → 2,4-Dihydroxyhept-2-enedioate in the cytoplasm. 2-oxo-hept-3-ene-1,7-dioate hydratase (EC 4.2.1.-), encoded by ERR2221287.contigs.RAST.CDS.2348.
- 4-hydroxyphenylacetate + proton + Nicotinamide adenine dinucleotide - reduced + O2 → (3,4-dihydroxyphenyl)acetate + Water + Nicotinamide adenine dinucleotide in the cytoplasm. 4-hydroxyphenylacetate,nadh[c]:oxygen oxidoreductase (3-hydroxylating) (EC 1.14.13.3), encoded by ERR2221287.contigs.RAST.CDS.2344.
- Nicotinamide adenine dinucleotide + Prephenate → 3-(4-hydroxyphenyl)pyruvate + Carbon dioxide + Nicotinamide adenine dinucleotide - reduced in the cytoplasm. prephenate dehydrogenase (EC 1.3.1.12), encoded by ERR2221287.contigs.RAST.CDS.215.
- 3-(4-hydroxyphenyl)pyruvate + O2 → Carbon dioxide + homogentisate in the cytoplasm. 4-Hydroxyphenylpyruvate:Oxygen Oxidoreductase (EC 1.13.11.27), encoded by ERR2221287.contigs.RAST.CDS.4076 or ERR2221287.contigs.RAST.CDS.3422 or ERR2221287.contigs.RAST.CDS.4075 or ERR2221287.contigs.RAST.CDS.1509.
- 2-Oxoglutarate + L-tyrosine ⇌ 3-(4-hydroxyphenyl)pyruvate + L-glutamate in the cytoplasm. Tyrosine Transaminase (EC 2.6.1.1, 2.6.1.5, 2.6.1.57, 2.6.1.9), encoded by ERR2221287.contigs.RAST.CDS.2584 or ERR2221287.contigs.RAST.CDS.927 or ERR2221287.contigs.RAST.CDS.4815 or ERR2221287.contigs.RAST.CDS.4626 or ERR2221287.contigs.RAST.CDS.2793 or ERR2221287.contigs.RAST.CDS.2811 or ERR2221287.contigs.RAST.CDS.2313 or ERR2221287.contigs.RAST.CDS.2242 or ERR2221287.contigs.RAST.CDS.2241 or ERR2221287.contigs.RAST.CDS.1788 or ERR2221287.contigs.RAST.CDS.3274 or (ERR2221287.contigs.RAST.CDS.2030 and unknown gene).
- Nicotinamide adenine dinucleotide phosphate + Prephenate → 3-(4-hydroxyphenyl)pyruvate + Carbon dioxide + Nicotinamide adenine dinucleotide phosphate - reduced in the cytoplasm. PrephenateNADP+ oxidoreductase(decarboxylating) (EC 1.3.1.13), encoded by ERR2221287.contigs.RAST.CDS.215.
- Water + O2 + Tyramine → (4-hydroxyphenyl)acetaldehyde + Hydrogen peroxide + Ammonium in the cytoplasm. Tyramine:Oxygen Oxidoreductase (Deaminating) (Flavin-Containing) (Cytosol) (EC 1.4.3.21, 1.4.3.4, 1.4.9.2, 1.4.99.4), encoded by ERR2221287.contigs.RAST.CDS.2470.

Subsystem: Tyrosine metabolism